Pathway: Lipopolysaccharide biosynthesis - Leeuwenhoekiella obamensis FRT2
KEGG pathway lom00540
Organism: Leeuwenhoekiella obamensis FRT2
Genes are placed on KEGG's reference pathway by orthology. The organism may not use every step.
Only part of this genome's gene assignments is listed here.
Class: Metabolism > Glycan biosynthesis and metabolism

## Reactions
- UDP-2,3-bis(3-hydroxytetradecanoyl)glucosamine + Lipid X => Lipid A disaccharide. UDP-2,3-bis(3-hydroxytetradecanoyl)glucosamine + Lipid X <=> UDP + Lipid A disaccharide (R04606, EC 2.4.1.182). Catalysed by lipid-A-disaccharide synthase: lpxB (FRT2_00710).
